Polyunsaturated fatty acid biosynthesis in Fregata magnificens

Class: Lipid metabolism. Proteins placed by automatic annotation (unreviewed entries).

Other members. Genes: Fads1_1 (FREMAG_R09709, A0A850VKT6), Fads2 (FREMAG_R08381, A0A850VP19)
